One subsystem of EMBL GEMs Azorhizobium doebereinerae UFLA1 100, a genome-scale metabolic model of Azorhizobium doebereinerae UFLA1 100: 3 reactions and 2 genes.
The model file names no subsystems; reactions are grouped by the subsystem or pathway that their identifiers have in BiGG, VMH, KEGG or MetaCyc, so a group may be only a fragment of its pathway.

1. Decaprenyl synthase, EC 2.5.1.91
   Farnesyl diphosphate + 7 Isopentenyl diphosphate → 7 Diphosphate + All trans Decaprenyl diphosphate  (cytosol)
   Genes: WP_029005238.1

2. Undecaprenyl-diphosphate synthase
   Isopentenyl diphosphate + All trans Decaprenyl diphosphate → Diphosphate + Undecaprenyl diphosphate  (cytosol)
   Genes: WP_029005238.1

3. 2C-methyl-D-erythritol 2,4 cyclodiphosphate dehydratase
   2-C-methyl-D-erythritol 2,4-cyclodiphosphate + H+ → 1-hydroxy-2-methyl-2-(E)-butenyl 4-diphosphate + H2O  (cytosol)
   Genes: WP_029006591.1

Genes: WP_029005238.1, WP_029006591.1

Subsystem: Polyprenyl Metabolism